Carbohydrate-active enzymes of one genome, by CAZy family (locus or protein name [GenBank protein]).
Glycoside Hydrolases (GH) in 21 proteins; GlycosylTransferases (GT) in 38 proteins; Carbohydrate Esterases (CE) in 2 proteins; Carbohydrate-Binding Modules (CBM) in 6 proteins

GH1
  RYJ27_02035 [WOQ70889.1]
  RYJ27_00580 [WOQ69781.1]
GH3
  RYJ27_05660 [WOQ70679.1]
GH6
  RYJ27_10905 [WOQ69199.1]
GH13
  RYJ27_00390 [WOQ69744.1]
  RYJ27_05020 [WOQ70927.1]
  RYJ27_11750 (TreY) [WOQ69358.1]
  RYJ27_11025 [WOQ69222.1]
  RYJ27_08080 (TreS) [WOQ68678.1]
GH63
  RYJ27_12005 [WOQ69409.1]
GH65
  RYJ27_03175 [WOQ70227.1]
GH127
  RYJ27_12000 [WOQ69408.1]
GH140
  RYJ27_11300 [WOQ69272.1]
GH176
  RYJ27_01800 (fragment) [WOQ69992.1]
  RYJ27_01795 (fragment) [WOQ69991.1]
GHnc
  RYJ27_02780 [WOQ70162.1]
GT1
  RYJ27_01665 [WOQ69969.1]
GT2
  RYJ27_00865 [WOQ69832.1]
  RYJ27_00815 [WOQ69822.1]
  RYJ27_10915 [WOQ70992.1]
  RYJ27_00830 [WOQ69825.1]
  RYJ27_07660 [WOQ68602.1]
  RYJ27_08760 [WOQ68800.1]
  RYJ27_08890 [WOQ68825.1]
  RYJ27_08755 [WOQ68799.1]
  RYJ27_08830 [WOQ68813.1]
GT4
  RYJ27_01660 (fragment) [WOQ69968.1]
  RYJ27_11315 [WOQ69275.1]
  RYJ27_12720 [WOQ71001.1]
  RYJ27_03365 [WOQ70262.1]
  RYJ27_00880 [WOQ71019.1]
  RYJ27_12715 [WOQ69540.1]
  RYJ27_11305 [WOQ69273.1]
  RYJ27_01905 (fragment) [WOQ70887.1]
  RYJ27_01895 [WOQ70008.1]
  RYJ27_00870 [WOQ69833.1]
  RYJ27_08825 [WOQ68812.1]
  RYJ27_08835 [WOQ68814.1]
  RYJ27_06885 (GlgA) [WOQ68464.1]
  RYJ27_07890 [WOQ68644.1]
GT20
  RYJ27_07475 [WOQ68571.1]
GT28
  RYJ27_04460 [WOQ70467.1]
GT35
  RYJ27_04315 (GlgP) [WOQ70440.1]
GT39
  RYJ27_09745 [WOQ68984.1]
GT51
  RYJ27_03255 [WOQ70242.1]
GT94
  RYJ27_00820 [WOQ69823.1]
GT119
  RYJ27_00115 [WOQ69693.1]
  RYJ27_04455 (FtsW) [WOQ70466.1]
GTnc
  RYJ27_11825 [WOQ69373.1]
  RYJ27_01945 (fragment) [WOQ70888.1]
  RYJ27_08905 [WOQ68828.1]
  RYJ27_08795 (fragment) [WOQ68806.1]
  RYJ27_08910 [WOQ68829.1]
  RYJ27_08730 [WOQ68794.1]
CE4
  RYJ27_05650 [WOQ70678.1]
CE7
  RYJ27_02030 [WOQ70032.1]
CBM48+GH13
  RYJ27_05015 (GlgB) [WOQ70569.1]
  RYJ27_11745 (TreZ) [WOQ69357.1]
  RYJ27_05025 (GlgX) [WOQ70570.1]
  RYJ27_11755 (GlgX) [WOQ69359.1]
CBM50
  RYJ27_03765 [WOQ70338.1]
CBM50+CBM50+CBM50+GH184
  RYJ27_04400 [WOQ70456.1]

This is Microbacterium limosum Y20.